Organism: Adineta steineri. Proteins placed by automatic annotation (unreviewed entries).

Member: 3-hydroxyisobutyrate dehydrogenase (EC 1.1.1.31). Genes: QVE165_LOCUS3792 (A0A813S1S9), QVE165_LOCUS27859 (A0A813SY03), QVE165_LOCUS4009 (A0A813SYA7), QVE165_LOCUS25038 (A0A814VCU7)
  3-hydroxy-2-methylpropanoate + NAD(+) = 2-methyl-3-oxopropanoate + NADH + H(+) [RHEA:17681]
Member: 3-hydroxyisobutyryl-CoA hydrolase (EC 3.1.2.4). Genes: QVE165_LOCUS6582 (A0A814AVU5), QVE165_LOCUS22933 (A0A814SPN8)
  3-hydroxy-2-methylpropanoyl-CoA + H2O = 3-hydroxy-2-methylpropanoate + CoA + H(+) [RHEA:20888]

Pathway: L-valine degradation (amino-acid degradation) in Adineta steineri.
